UDP-N-acetyl-alpha-D-glucosamine biosynthesis in Oricola thermophila

Class: Nucleotide-sugar biosynthesis. Proteins placed by automatic annotation (unreviewed entries).

Sub-pathway: UDP-N-acetyl-alpha-D-glucosamine from N-acetyl-alpha-D-glucosamine 1-phosphate
Step 1 of 1: UDP-N-acetylglucosamine diphosphorylase (EC 2.7.7.23); glucosamine-1-phosphate N-acetyltransferase (EC 2.3.1.157). Genes: glmU (HTY61_06485, A0A6N1VAZ4)
  N-acetyl-alpha-D-glucosamine 1-phosphate + UTP + H(+) = UDP-N-acetyl-alpha-D-glucosamine + diphosphate [RHEA:13509]
  alpha-D-glucosamine 1-phosphate + acetyl-CoA = N-acetyl-alpha-D-glucosamine 1-phosphate + CoA + H(+) [RHEA:13725]
